# Redox homeostasis > glutathione-based redox regulation > glutathione biosynthesis

Organism: Helianthus annuus
Source: MapMan bin assignment (PLAZA 5.0)

Redox homeostasis > glutathione-based redox regulation > glutathione biosynthesis > gamma-glutamyl:cysteine ligase (2):
- HanXRQChr06g0165551
- HanXRQChr17g0533681

Redox homeostasis > glutathione-based redox regulation > glutathione biosynthesis > glutathione synthetase (GS) (4):
HanXRQChr10g0295071, HanXRQChr14g0446471, HanXRQChr14g0446461, HanXRQChr10g0295061

Identifier: 10.3.1
Parent bin: Redox homeostasis > glutathione-based redox regulation
Child terms with annotated genes: Redox homeostasis > glutathione-based redox regulation > glutathione biosynthesis > gamma-glutamyl:cysteine ligase (2); Redox homeostasis > glutathione-based redox regulation > glutathione biosynthesis > glutathione synthetase (GS) (4)
